Organism: Gallus gallus

Inferred computationally, by protein orthology, from the curated human pathway; names of forms and residue numbers follow that pathway's proteins.

Steps in order:

Step 1: Stalling of DNA replication fork and RPA binding
RPA heterotrimer + Persistent single-stranded DNA -> RPA complexed to ssDNA
Compartment: nucleoplasm
Where:
  RPA heterotrimer = complex of RPA2(1-270), Homologues of RPA1, RPA3
  Homologues of RPA1 = any of RPA1
  RPA complexed to ssDNA = complex of RPA heterotrimer, Persistent single-stranded DNA
References, PMID: 10051570, 8196638, 10473346, 12791985, 10373362, 12142537, 9242902, 15833913, 16387650
Next: step 2, step 4

Step 2: Recruitment of Rad17-RFC complex to DNA
RPA complexed to ssDNA + RAD17:RFC -> Rad17-RFC complex bound to DNA
Compartment: nucleoplasm
Where:
  RAD17:RFC = complex of RAD17, RFC5, RFC4, RFC2, RFC3
  Rad17-RFC complex bound to DNA = complex of RPA complexed to ssDNA, RAD17:RFC
References, PMID: 12578958, 15279787, 14624239, 14605214
Next: step 3

Step 3: Recruitment of the 9-1-1 complex to DNA
Rad17-RFC complex bound to DNA + RAD9:HUS1:RAD1 -> Rad9-Hus1-Rad1 bound to DNA
Compartment: nucleoplasm
Catalysed by: Rad17-RFC complex bound to DNA, DNA clamp loader activity
Where:
  RAD9:HUS1:RAD1 = complex of RAD1, RAD9, HUS1
  RAD9 = any of rad9, RAD9B
  Rad9-Hus1-Rad1 bound to DNA = complex of Rad17-RFC complex bound to DNA, RAD9:HUS1:RAD1
References, PMID: 12578958, 10777662, 14500360, 14624239, 15210332, 12237462, 14605214, 8943031
Next: step 7

Step 4: Binding of ATR-ATRIP to the RPA-ssDNA complex
ATR:ATRIP + RPA complexed to ssDNA -> ATR:ATRIP:RPA:ssDNA signaling complex
Compartment: nucleoplasm
Where:
  ATR:ATRIP = complex of ATR, ATRIP
  ATR:ATRIP:RPA:ssDNA signaling complex = complex of ATR:ATRIP, RPA complexed to ssDNA
References, PMID: 15743907, 12015327, 10559981, 10950868, 8019001, 16407120, 16327781, 12791985, 15451423, 15371427
Next: step 6

Step 5: Loading of claspin onto DNA during replication origin firing
CLSPN + CDK:DDK:MCM10:active pre-replicative complex:CDC45 -> Cdc45:CDK:DDK:Mcm10:claspin:pre-replicative complex
Compartment: nucleoplasm
Where:
  CDK:DDK:MCM10:active pre-replicative complex:CDC45 = complex of CDC45, CDK:DDK:MCM10:active pre-replicative complex
  CDK:DDK:MCM10:active pre-replicative complex = complex of MCM10:active pre-replicative complex, CDK, DDK
  MCM10:active pre-replicative complex = complex of MCM10, active pre-replicative complex
  active pre-replicative complex = complex of MCM2-7, CDC6:ORC:origin complex
  MCM2-7 = complex of MCM2:MCM4:MCM6:MCM7, MCM3:MCM5
  MCM2:MCM4:MCM6:MCM7 = complex of MCM2, MCM4:MCM6:MCM7
  MCM4:MCM6:MCM7 = complex of MCM4, Ghost homologue of MCM7, MCM6
  MCM3:MCM5 = complex of MCM5 (RCJMB04_10d20), MCM3
  CDC6:ORC:origin complex = complex of ORC:origin of replication, CDC6
  ORC:origin of replication = complex of ORC4, ORC3, CC2D1B, phospho-ORC6, Ghost homologue of origin of replication, ORC5, Orc2 associated with MCM8
  phospho-ORC6: with O-phospho-L-threonine at 195
  Orc2 associated with MCM8 = complex of ORC2, MCM8
  CDK = complex of CDK2, Ghost homologue of cyclin
  DDK = complex of CDC7, DBF4
  Cdc45:CDK:DDK:Mcm10:claspin:pre-replicative complex = complex of CLSPN, CDK:DDK:MCM10:active pre-replicative complex:CDC45
References, PMID: 12620222, 15226314, 11090622, 16148040, 15279790, 12545175
Next: step 6

Step 6: Activation of claspin
Cdc45:CDK:DDK:Mcm10:claspin:pre-replicative complex + 2 ATP -> Cdc45:CDK:DDK:Mcm10:Activated claspin:pre-replicative complex + 2 ADP
Compartment: nucleoplasm
Catalysed by: ATR:ATRIP, protein serine/threonine kinase activity (active unit: ATR) (EC 2.7.11.-)
Where:
  Cdc45:CDK:DDK:Mcm10:Activated claspin:pre-replicative complex = complex of phospho-CLSPN, CDK:DDK:MCM10:active pre-replicative complex:CDC45
  phospho-CLSPN: with O-phospho-L-serine at 945, O-phospho-L-threonine at 916
References, PMID: 15707391, 12620222, 11090622, 15279790, 12545175
Next: step 7

Step 7: Recruitment and activation of Chk1
CHEK1 + ATP -> p-S317,S345-CHEK1 + ADP
Compartment: nucleoplasm
Catalysed by: ATR:ATRIP, protein serine/threonine kinase activity (active unit: ATR) (EC 2.7.11.-)
Where:
  p-S317,S345-CHEK1: with O-phospho-L-serine at 317, O-phospho-L-serine at 345
References, PMID: 16431910, 10859164, 15272308, 15190204, 16360315, 11090622, 11390642, 12781359, 10859163, 15279789, 12766152
Next: step 8
Leads on, in another pathway, to: CHEK1 phosphorylates CHEK2-phosphorylated CDC25A

Step 8: Phosphorylation of CDC25A by CHEK1
CDC25A + 5 ATP -> phospho-CDC25A {O-phospho-L-serine at 76, O-phospho-L-serine at 124, O-phospho-L-serine at 178, O-phospho-L-serine at 279, O-phospho-L-serine at 293} + 5 ADP
Compartment: nucleoplasm
Catalysed by: p-S317,S345-CHEK1, protein serine/threonine kinase activity (EC 2.7.11.-)
References, PMID: 10827953, 12399544, 12963847, 12676583, 9278511, 12676925, 18480045, 12759351, 30635443, 14603323
Leads on, in another pathway, to: Casein kinase I phosphorylates CDC25A

Participating genes (35): ATR, ATRIP, CC2D1B, CDC25A, CDC45, CDC6, CDC7, CDK2, CHEK1, CLSPN, DBF4, HUS1, MCM10, MCM2, MCM3, MCM4, MCM6, MCM8, ORC2, ORC3, ORC4, ORC5, ORC6, RAD1, RAD17, RAD9B, RCJMB04_10d20, RFC2, RFC3, RFC4, RFC5, RPA1, RPA2, RPA3, rad9

Pathway: Activation of ATR in response to replication stress
Reactome R-GGA-176187; GO: DNA replication (GO:0006260)

Part of: G2/M Checkpoints

References, PMID: 12791985, 15530773, 16314342, 12781359